Porphyrin and chlorophyll metabolism in Eremothecium sinecaudum
Subsystem of ecModel_batch_curated (Yeast-Species-GEMs, ec_Eremothecium_sinecaudum_GEM), a genome-scale metabolic model of Eremothecium sinecaudum. It holds 14 reactions and 13 genes.

reaction | equation | compartment | EC | gene rule | PMID
glutamyl-tRNA synthetase | ATP + L-glutamate + tRNA(Glu) → AMP + diphosphate + Glu-tRNA(Glu) | cytoplasm | 6.1.1.17 | GUS1 [A0A0X8HW74_9SACH] | -
glutamyl-tRNA synthetase | ATP + L-glutamate + tRNA(Glu) → AMP + diphosphate + Glu-tRNA(Glu) | mitochondrion | 6.1.1.17 | MSE1 [A0A125RDX3_9SACH] | -
5-aminolevulinate synthase (No1) | H+ [mitochondrion] + L-glycine [mitochondrion] + succinyl-CoA [mitochondrion] + 0.00042215 prot_A0A0X8HT60 [cytoplasm] → 5-aminolevulinate [mitochondrion] + CO2 [mitochondrion] + CoA [mitochondrion] | several | - | HEM1 [A0A0X8HT60_9SACH] | -
porphobilinogen synthase (No1) | 2 5-aminolevulinate + 1.7253e-05 prot_A0A0X8HVP2 → H+ + 2 H2O + porphobilinogen | cytoplasm | - | HEM2 [A0A0X8HVP2_9SACH] | -
hydroxymethylbilane synthase | H2O + 4 porphobilinogen → 4 ammonium + preuroporphyrinogen | cytoplasm | 2.5.1.61 | HEM3 [A0A0X8HT21_9SACH] | -
uroporphyrinogen-III synthase | preuroporphyrinogen → H2O + uroporphyrinogen III | cytoplasm | 4.2.1.75 | HEM4 [A0A120K0P7_9SACH] | -
uroporphyrinogen methyltransferase | 2 S-adenosyl-L-methionine + uroporphyrinogen III → H+ + precorrin-2 + 2 S-adenosyl-L-homocysteine | cytoplasm | 2.1.1.107 | MET1 [A0A120K189_9SACH] | -
sirohydrochlorin dehydrogenase | NAD + precorrin-2 → H+ + NADH + sirohydrochlorin | cytoplasm | 1.3.1.76, 4.99.1.4 | MET8 [A0A109UYF0_9SACH] | -
sirohydrochlorin ferrochetalase | iron(2+) + sirohydrochlorin → 3 H+ + siroheme | cytoplasm | 1.3.1.76, 4.99.1.4 | MET8 [A0A109UYF0_9SACH] | -
uroporphyrinogen decarboxylase (uroporphyrinogen III) (No1) | 4 H+ + uroporphyrinogen III + 0.00087627 prot_A0A0X8HVW6 → 4 CO2 + coproporphyrinogen III | cytoplasm | - | HEM12 [A0A0X8HVW6_9SACH] | -
coproporphyrinogen oxidase (O2 required) | coproporphyrinogen III + 2 H+ + oxygen → 2 CO2 + 2 H2O + protoporphyrinogen | cytoplasm | 1.3.3.3 | HEM13 [A0A109V0S6_9SACH] | -
protoporphyrinogen oxidase (No1) | 3 oxygen [mitochondrion] + 2 protoporphyrinogen [mitochondrion] + 4.6296e-05 prot_A0A109UZW3 [cytoplasm] → 6 H2O [mitochondrion] + 2 protoporphyrin [mitochondrion] | several | - | HEM14 [A0A109UZW3_9SACH] | -
ferrochelatase (No1) | iron(2+) [mitochondrion] + protoporphyrin [mitochondrion] + 0.00092593 prot_A0A109UYJ3 [cytoplasm] → ferroheme b [mitochondrion] + 2 H+ [mitochondrion] | several | - | HEM15 [A0A109UYJ3_9SACH] | -
Heme O synthase | farnesyl diphosphate + ferroheme b + H2O → diphosphate + heme o | mitochondrion | 2.5.1.- | COX10 [A0A0X8HTF9_9SACH] | -

Genes: HEM13, GUS1, MSE1, COX10, HEM3, MET8, MET1, HEM4, HEM1, HEM15, HEM2, HEM14, HEM12